Organism: Comamonas terrigena. Proteins placed by automatic annotation (unreviewed entries).

Sub-pathway: (R)-pantoate from 3-methyl-2-oxobutanoate
Step 1 of 2: 3-methyl-2-oxobutanoate hydroxymethyltransferase (EC 2.1.2.11). Genes: panB (CRM82_08020, A0A2A7UTF7)
  (6R)-5,10-methylene-5,6,7,8-tetrahydrofolate + 3-methyl-2-oxobutanoate + H2O = 2-dehydropantoate + (6S)-5,6,7,8-tetrahydrofolate [RHEA:11824]

Sub-pathway: (R)-pantothenate from (R)-pantoate and beta-alanine
Step 1 of 1: pantoate--beta-alanine ligase (AMP-forming) (EC 6.3.2.1). Genes: panC (CRM82_08015, A0A2A7UTF8)
  (R)-pantoate + beta-alanine + ATP = (R)-pantothenate + AMP + diphosphate + H(+) [RHEA:10912]

Pathway: (R)-pantothenate biosynthesis (cofactor biosynthesis) in Comamonas terrigena.
